AMP biosynthesis via salvage pathway in Neisseria cinerea

Class: Purine metabolism. Proteins placed by automatic annotation (unreviewed entries).

Sub-pathway: AMP from ADP
Step 1 of 1: adenylate kinase (EC 2.7.4.3). Genes: adk (I6G28_06265, A0A7T3EV71)
  AMP + ATP = 2 ADP [RHEA:12973]

Sub-pathway: AMP from adenine
Step 1 of 1: adenine phosphoribosyltransferase (EC 2.4.2.7). Genes: apt (I6G28_02900, A0A7T3BMW7)
  AMP + diphosphate = 5-phospho-alpha-D-ribose 1-diphosphate + adenine [RHEA:16609]
